Pimeloyl-CoA biosynthesis in Mediterraneibacter torques

Class: Metabolic intermediate metabolism. Proteins placed by automatic annotation (unreviewed entries).

Sub-pathway: pimeloyl-CoA from pimelate
Step 1 of 1: 6-carboxyhexanoate--CoA ligase (EC 6.2.1.14); 8-amino-7-oxononanoate synthase (EC 2.3.1.47). Genes: bioF (RTSSTS7063_01453, A0A564TM76)
  heptanedioate + ATP + CoA = 6-carboxyhexanoyl-CoA + AMP + diphosphate [RHEA:14781]
  6-carboxyhexanoyl-[ACP] + L-alanine + H(+) = (8S)-8-amino-7-oxononanoate + holo-[ACP] + CO2 [RHEA:42288]
